A KEGG organism pathway
Organism: Campylobacter volucris (Prokaryotes > Bacteria > Campylobacterota > Campylobacter)
The steps and any description are KEGG's general ones. This genome's genes are matched to them by orthology.

## Reactions
  D-Glucose 1-phosphate => UDP-glucose. UTP + D-Glucose 1-phosphate <=> Diphosphate + UDP-glucose (R00289, EC 2.7.7.9). Catalysed by UTP--glucose-1-phosphate uridylyltransferase: galU (CVOL_0245).
  D-Glucose 1-phosphate <=> D-Glucose 6-phosphate (R08639, EC 5.4.2.2). Catalysed by phosphomannomutase / phosphoglucomutase: CVOL_0251.
  D-Glucose 1-phosphate => CDP-glucose. CTP + D-Glucose 1-phosphate <=> Diphosphate + CDP-glucose (R00956, EC 2.7.7.33). Catalysed by glucose-1-phosphate cytidylyltransferase: CVOL_0299.
  D-Glucose 6-phosphate <=> D-Fructose 6-phosphate (R00771, EC 5.3.1.9). Catalysed by glucose-6-phosphate isomerase: pgi (CVOL_0244).

Name of this pathway: Starch and sucrose metabolism - Campylobacter volucris
KEGG pathway cvo00500
Class: Metabolism > Carbohydrate metabolism
